Selenocysteinyl-tRNA(Sec) biosynthesis in Phocoena sinus

Class: Aminoacyl-tRNA biosynthesis. Proteins placed by automatic annotation (unreviewed entries).

Sub-pathway: L-seryl-tRNA(Sec) from L-serine and tRNA(Sec)
Step 1 of 1: serine--tRNA ligase (EC 6.1.1.11). Genes: SARS1 (A0A8C9BRA4), SARS2 (A0A8C9EDT3)
  tRNA(Ser) + L-serine + ATP = L-seryl-tRNA(Ser) + AMP + diphosphate + H(+) [RHEA:12292]
  tRNA(Sec) + L-serine + ATP = L-seryl-tRNA(Sec) + AMP + diphosphate + H(+) [RHEA:42580]

Sub-pathway: selenocysteinyl-tRNA(Sec) from L-seryl-tRNA(Sec) (archaeal/eukaryal route)
Step 2 of 2: O-phospho-L-seryl-tRNA(Sec):L-selenocysteinyl-tRNA synthase (EC 2.9.1.2). Genes: SEPSECS (A0A8C9KVM5)
  O-phospho-L-seryl-tRNA(Sec) + selenophosphate + H2O = L-selenocysteinyl-tRNA(Sec) + 2 phosphate [RHEA:25041]
